MapMan bin: Solute transport > carrier-mediated transport > APC superfamily > SulP family > sulfate transporter (SULTR)
Species: Quercus lobata
Database: MapMan bin assignment (PLAZA 5.0)
Identifier: 24.2.3.1.1
Parent bin: Solute transport > carrier-mediated transport > APC superfamily > SulP family

Genes assigned to this bin (18):
AST56, LOC115950860, LOC115968979, LOC115969065, LOC115970704, LOC115993693, QL01p001390, QL03p033185, QL06p050279, QL07p008172, QL08p009622, QL08p057946, QL11p019719, QL11p019722, QL11p019749, QL12p035929, SULTR3;4, SULTR3;5
